Dimethylallyl diphosphate biosynthesis in Acinetobacter tianfuensis

Class: Isoprenoid biosynthesis. Proteins placed by automatic annotation (unreviewed entries).

Sub-pathway: dimethylallyl diphosphate from (2E)-4-hydroxy-3-methylbutenyl diphosphate
Step 1 of 1: 4-hydroxy-3-methylbut-2-enyl diphosphate reductase (EC 1.17.7.4). Genes: ispH (D7V32_07910, A0A3A8ET76)
  isopentenyl diphosphate + 2 oxidized [2Fe-2S]-[ferredoxin] + H2O = (2E)-4-hydroxy-3-methylbut-2-enyl diphosphate + 2 reduced [2Fe-2S]-[ferredoxin] + 2 H(+) [RHEA:24488]
  dimethylallyl diphosphate + 2 oxidized [2Fe-2S]-[ferredoxin] + H2O = (2E)-4-hydroxy-3-methylbut-2-enyl diphosphate + 2 reduced [2Fe-2S]-[ferredoxin] + 2 H(+) [RHEA:24825]
